L-methionine biosynthesis via de novo pathway in Agromyces cerinus subsp. cerinus

Class: Amino-acid biosynthesis. Proteins placed by automatic annotation (unreviewed entries).

Sub-pathway: L-homoserine from L-aspartate
Step 1 of 3: aspartate kinase (EC 2.7.2.4). Genes: SAMN05443544_0078 (A0A1N6DE33)
  L-aspartate + ATP = 4-phospho-L-aspartate + ADP [RHEA:23776]
Step 2 of 3: aspartate-semialdehyde dehydrogenase (EC 1.2.1.11). Genes: asd (SAMN05443544_0079, A0A1N6DEC1)
  L-aspartate 4-semialdehyde + phosphate + NADP(+) = 4-phospho-L-aspartate + NADPH + H(+) [RHEA:24284]
Step 3 of 3: homoserine dehydrogenase (EC 1.1.1.3). Genes: SAMN05443544_3157 (A0A1N6HG19)
  L-homoserine + NAD(+) = L-aspartate 4-semialdehyde + NADH + H(+) [RHEA:15757]
  L-homoserine + NADP(+) = L-aspartate 4-semialdehyde + NADPH + H(+) [RHEA:15761]

Sub-pathway: L-methionine from L-homocysteine (MetE route)
Step 1 of 1: 5-methyltetrahydropteroyltriglutamate--homocysteine S-methyltransferase (EC 2.1.1.14). Genes: metE (SAMN05443544_2933, A0A1N6H6L6)
  5-methyltetrahydropteroyltri-L-glutamate + L-homocysteine = tetrahydropteroyltri-L-glutamate + L-methionine [RHEA:21196]

Sub-pathway: L-methionine from L-homocysteine (MetH route)
Step 1 of 1: methionine synthase (EC 2.1.1.13). Genes: SAMN05443544_1173 (A0A1N6E7A7)
  (6S)-5-methyl-5,6,7,8-tetrahydrofolate + L-homocysteine = (6S)-5,6,7,8-tetrahydrofolate + L-methionine [RHEA:11172]

Sub-pathway: O-acetyl-L-homoserine from L-homoserine
Step 1 of 1: homoserine O-acetyltransferase (EC 2.3.1.31). Genes: metXA (SAMN05443544_3183, A0A1N6HGW7)
  L-homoserine + acetyl-CoA = O-acetyl-L-homoserine + CoA [RHEA:13701]
